# Solyc07g053810.2 targets

Organism: Solanum lycopersicum
Source: PlantRegMap
Method: promoter motif matches that lie in conserved elements or pass the FunTFBS conservation filter

Targets with a functional binding site (FunTFBS) (3):
Solyc04g076530.2, CYP77B11, Solyc04g025550.1

Targets with a motif in a conserved element (70):
LCA1, PHO1-1, Solyc00g009090.2, Solyc00g012430.1, Solyc00g013140.1, Solyc00g052530.2, Solyc00g118680.2, Solyc01g005370.2, Solyc01g006160.2, Solyc01g017490.1, Solyc01g086820.2, Solyc01g087890.2, Solyc01g094940.2, Solyc01g096160.2, Solyc01g108700.2, Solyc02g085340.1, Solyc03g098340.2, Solyc03g114430.1, Solyc03g120580.2, Solyc03g121890.1, Solyc04g009490.1, Solyc04g009510.2, Solyc04g050840.1, Solyc04g063370.1, Solyc04g071130.1,
Solyc04g077850.2, Solyc04g079690.2, Solyc05g008480.2, Solyc05g018340.2, Solyc06g009350.2, Solyc06g009360.1, Solyc06g024300.1, Solyc06g051120.2, Solyc06g066040.1, Solyc06g073830.1, Solyc06g074560.1, Solyc06g083120.1, Solyc06g084450.2, Solyc07g007050.1, Solyc07g051920.1, Solyc07g054280.1, Solyc07g054440.2, Solyc07g062710.2, Solyc08g065940.2, Solyc08g079700.1, Solyc08g080060.2, Solyc08g080520.2, Solyc09g057820.1, Solyc09g064910.1, Solyc09g074520.2,
Solyc09g074710.2, Solyc09g090380.1, Solyc10g007250.1, Solyc10g054040.1, Solyc10g062340.1, Solyc10g076480.1, Solyc10g078930.1, Solyc10g085590.1, Solyc11g010240.1, Solyc11g012160.1, Solyc11g013810.1, Solyc11g056360.1, Solyc11g068400.1, Solyc11g071920.1, Solyc12g007020.1, Solyc12g014170.1, Solyc12g035800.1, Solyc12g036610.1, Solyc12g088350.1, Solyc12g094430.1
